Organism: Carica papaya
Source: MapMan bin assignment (PLAZA 5.0)

Genes assigned to this bin (2):
- Cpa.g.sc13.130
- Cpa.g.sc171.24

MapMan bin: Chromatin organisation > nucleosome remodeling > SWI/SNF chromatin remodeling complexes > core modules > component SWP73
Identifier: 12.4.1.1.3
Parent bin: Chromatin organisation > nucleosome remodeling > SWI/SNF chromatin remodeling complexes > core modules
